Organism: Leptospira kemamanensis. Proteins placed by automatic annotation (unreviewed entries).

Sub-pathway: 4-methyl-5-(2-phosphoethyl)-thiazole from 5-(2-hydroxyethyl)-4-methylthiazole
Step 1 of 1: hydroxyethylthiazole kinase (EC 2.7.1.50). Genes: thiM (EHQ59_03075, A0A4R9JUY3)
  5-(2-hydroxyethyl)-4-methylthiazole + ATP = 4-methyl-5-(2-phosphooxyethyl)-thiazole + ADP + H(+) [RHEA:24212]

Sub-pathway: thiamine phosphate from 4-amino-2-methyl-5-diphosphomethylpyrimidine and 4-methyl-5-(2-phosphoethyl)-thiazole
Step 1 of 1: thiamine phosphate synthase (EC 2.5.1.3). Genes: thiE (EHQ59_03080, A0A4V3JQH3)
  2-(2-carboxy-4-methylthiazol-5-yl)ethyl phosphate + 4-amino-2-methyl-5-(diphosphooxymethyl)pyrimidine + 2 H(+) = thiamine phosphate + CO2 + diphosphate [RHEA:47848]
  4-methyl-5-(2-phosphooxyethyl)-thiazole + 4-amino-2-methyl-5-(diphosphooxymethyl)pyrimidine + H(+) = thiamine phosphate + diphosphate [RHEA:22328]
  2-[(2R,5Z)-2-carboxy-4-methylthiazol-5(2H)-ylidene]ethyl phosphate + 4-amino-2-methyl-5-(diphosphooxymethyl)pyrimidine + 2 H(+) = thiamine phosphate + CO2 + diphosphate [RHEA:47844]

Sub-pathway: thiamine diphosphate from thiamine phosphate
Step 1 of 1: thiamine-phosphate kinase (EC 2.7.4.16). Genes: thiL (EHQ59_15060, A0A4V6QLZ9)
  thiamine phosphate + ATP = thiamine diphosphate + ADP [RHEA:15913]

Not placed at a step:
Member: phosphomethylpyrimidine synthase (EC 4.1.99.17). Genes: thiC (EHQ59_08700, A0A4R9JSQ1)
  5-amino-1-(5-phospho-beta-D-ribosyl)imidazole + S-adenosyl-L-methionine = 4-amino-2-methyl-5-(phosphooxymethyl)pyrimidine + CO + 5'-deoxyadenosine + formate + L-methionine + 3 H(+) [RHEA:24840]

Pathway: thiamine diphosphate biosynthesis (cofactor biosynthesis) in Leptospira kemamanensis.
